Carbohydrate metabolism > starch metabolism > granule initiation > initiation factor (PTST2)
Amborella trichopoda, MapMan bin assignment (PLAZA 5.0)

Identifier: 3.2.1.1
Parent bin: Carbohydrate metabolism > starch metabolism > granule initiation

Genes assigned to this bin (1):
- ATR0665G247
